Protein export - Methanoregula formicica
KEGG pathway mfo03060
Organism: Methanoregula formicica (Prokaryotes > Archaea > Methanobacteriota > Methanoregula)
Projected from a reference pathway through KEGG orthologs, so not all of it need apply to this organism.
Class: Genetic Information Processing > Folding, sorting and degradation

[Genes]
- Metfor_2632: preprotein translocase, SecY subunit [K03076]
- Metfor_1331: preprotein translocase subunit SecD [K03072]
- Metfor_1330: preprotein translocase subunit SecF [K03074]
- Metfor_1109: signal recognition particle GTPase [K03106; EC 3.6.5.4]
- Metfor_2698: Eukaryotic type signal recognition particle RNA [K01983]
- Metfor_1108: signal recognition particle-docking protein FtsY [K03110]
- Metfor_0402: protein translocase SEC61 complex gamma subunit, archaeal and eukaryotic [K07342]
- Metfor_0349: signal recognition particle 19 kDa protein [K03105]
- Metfor_0138: signal peptidase I [K13280; EC 3.4.21.89]
